Organism: Mus musculus
Source: Rat Genome Database disease ontology annotations
Evidence codes: ISO sequence orthology

Genes annotated directly (1):
- Hadhb (hydroxyacyl-CoA dehydrogenase trifunctional multienzyme complex subunit beta): ISO from OMIM; ISO from ClinVar PMID:12754706

Disease: mitochondrial trifunctional protein deficiency 2
A mitochondrial trifunctional protein deficiency that has material basis in homozygous or compound heterozygous mutation in the HADHB gene the beta subunit of the mitochondrial trifunctional protein, on chromosome 2p23.3.
Identifier: DOID:0060999
Synonyms: MTPD2; trifunctional protein deficiency, type 2
Parent terms: is a mitochondrial trifunctional protein deficiency
